# Protein export - Thalassotalea psychrophila
KEGG pathway tpsy03060
Organism: Thalassotalea psychrophila (Prokaryotes > Bacteria > other Gammaproteobacteria > Thalassotalea)
Projected from a reference pathway through KEGG orthologs, so not all of it need apply to this organism.
Only part of this genome's gene assignments is listed here.
Class: Genetic Information Processing > Folding, sorting and degradation

[Genes]
* secA (RGQ13_03080): (GenBank) preprotein translocase subunit SecA [K03070; EC 7.4.2.8]
* secB (RGQ13_00890): preprotein translocase subunit SecB [K03071]
* secE (RGQ13_17500): preprotein translocase subunit SecE [K03073]
* secF (RGQ13_14955): preprotein translocase subunit SecF [K03074]
* secG (RGQ13_12330): preprotein translocase subunit SecG [K03075]
* secY (RGQ13_17200): preprotein translocase subunit SecY [K03076]
* lepB (RGQ13_15285): (GenBank) signal peptidase I [K03100; EC 3.4.21.89]
* lspA (RGQ13_04925): (GenBank) signal peptidase II [K03101; EC 3.4.23.36]
* ffh (RGQ13_14830): (GenBank) signal recognition particle protein [K03106; EC 3.6.5.4]
* ftsY (RGQ13_00330): fused signal recognition particle receptor [K03110]
* tatA (RGQ13_01385): sec-independent protein translocase protein TatA [K03116]
* tatB (RGQ13_01380): sec-independent protein translocase protein TatB [K03117]
* tatC (RGQ13_01375): sec-independent protein translocase protein TatC [K03118]
* yajC (RGQ13_14965): preprotein translocase subunit YajC [K03210]
* yidC (RGQ13_20095): YidC/Oxa1 family membrane protein insertase [K03217]
